Organism: Beta vulgaris subsp. vulgaris
Source: MapMan bin assignment (MapMan store resource 534)

Genes assigned to this bin (1):
- bv2_044710_ixdx

MapMan bin: Cell division > cell cycle organisation > chromatin condensation > condensin I/II complex > component CAP-E2/SMC2
Identifier: 13.2.2.1.2
Parent bin: Cell division > cell cycle organisation > chromatin condensation > condensin I/II complex
